superpathway of purine nucleotides de novo biosynthesis I

Organism: Amaranthus hypochondriacus
Source: AhypochondriacusCyc enzyme list, placed on PMN pathways by enzyme name (computationally predicted pathway/genome database)

Reactions in order:
[5-aminoimidazole ribonucleotide biosynthesis I]
1. 5-phospho-α-D-ribose 1-diphosphate + L-glutamine + H2O => 5-phospho-β-D-ribosylamine + diphosphate + L-glutamate (EC 2.4.2.14; PRPPAMIDOTRANS-RXN)
   enzyme: amidophosphoribosyltransferase, encoded by AH015923
2. 5-phospho-β-D-ribosylamine + ATP + glycine => H+ + ADP + phosphate + N1-(5-phospho-β-D-ribosyl)glycinamide (EC 6.3.4.13; GLYRIBONUCSYN-RXN)
   no enzyme is linked to this step in the database
3. an N10-formyltetrahydrofolate + N1-(5-phospho-β-D-ribosyl)glycinamide => a tetrahydrofolate + N2-formyl-N1-(5-phospho-β-D-ribosyl)glycinamide + H+ (EC 2.1.2.2; GART-RXN)
   enzyme: phosphoribosylglycinamide formyltransferase, encoded by AH008313
4. ATP + N2-formyl-N1-(5-phospho-β-D-ribosyl)glycinamide + L-glutamine + H2O => H+ + L-glutamate + ADP + phosphate + 2-(formamido)-N1-(5-phospho-β-D-ribosyl)acetamidine (EC 6.3.5.3; FGAMSYN-RXN)
   enzyme: phosphoribosylformylglycinamide synthetase, encoded by AH006119, AH016171
5. ATP + 2-(formamido)-N1-(5-phospho-β-D-ribosyl)acetamidine => H+ + ADP + phosphate + 5-amino-1-(5-phospho-β-D-ribosyl)imidazole (EC 6.3.3.1; AIRS-RXN)
   enzyme: phosphoribosylformylglycinamide cyclo-ligase, encoded by AH000006
[inosine-5'-phosphate biosynthesis II]
6. 5-amino-1-(5-phospho-β-D-ribosyl)imidazole + CO2 <=> 2 H+ + 5-amino-1-(5-phospho-D-ribosyl)imidazole-4-carboxylate (EC 4.1.1.21; AIRCARBOXY-RXN)
   enzyme: phosphoribosylaminoimidazole carboxylase, encoded by AH014241
7. ATP + 5-amino-1-(5-phospho-D-ribosyl)imidazole-4-carboxylate + L-aspartate => H+ + ADP + phosphate + 5'-phosphoribosyl-4-(N-succinocarboxamide)-5-aminoimidazole (EC 6.3.2.6; SAICARSYN-RXN)
   enzyme: phosphoribosylaminoimidazole-succinocarboxamide synthase, encoded by AH008803
8. 5'-phosphoribosyl-4-(N-succinocarboxamide)-5-aminoimidazole => fumarate + 5-amino-1-(5-phospho-D-ribosyl)imidazole-4-carboxamide (EC 4.3.2.2; AICARSYN-RXN)
   enzyme: 5'-phosphoribosyl-4-(N-succinocarboxamide)-5-aminoimidazole lyase, encoded by AH013126
9. an N10-formyltetrahydrofolate + 5-amino-1-(5-phospho-D-ribosyl)imidazole-4-carboxamide => a tetrahydrofolate + 5-formamido-1-(5-phospho-D-ribosyl)-imidazole-4-carboxamide (EC 2.1.2.3; AICARTRANSFORM-RXN)
   enzyme: AICAR transformylase, encoded by AH002159
10. 5-formamido-1-(5-phospho-D-ribosyl)-imidazole-4-carboxamide => IMP + H2O (EC 3.5.4.10; IMPCYCLOHYDROLASE-RXN)
   enzyme: IMP cyclohydrolase, encoded by AH002159
[guanosine ribonucleotides de novo biosynthesis]
11. IMP + H2O + NAD+ <=> XMP + NADH + H+ (EC 1.1.1.205; IMP-DEHYDROG-RXN)
   enzyme: inosine 5'-monophosphate dehydrogenase, encoded by AH001618
12. XMP + H2O + L-glutamine + ATP => 2 H+ + L-glutamate + GMP + diphosphate + AMP (EC 6.3.5.2; GMP-SYN-GLUT-RXN)
   enzyme: xanthosine-5'-phosphate:L-glutamine amido-ligase (AMP-forming), encoded by AH016605
13. ATP + GMP <=> ADP + GDP (EC 2.7.4.8; GUANYL-KIN-RXN)
   enzyme: guanylate kinase, encoded by AH006792, AH020147, AH020379
14. ATP + GDP => ADP + GTP (EC 2.7.4.6; GDPKIN-RXN)
   no enzyme is linked to this step in the database
[guanosine deoxyribonucleotides de novo biosynthesis I]
15. GDP + a reduced thioredoxin => dGDP + an oxidized thioredoxin + H2O (EC 1.17.4.1; GDPREDUCT-RXN)
   enzyme: ribonucleoside-diphosphate reductase, encoded by AH005679, AH006290, AH011827, AH003532
16. ATP + dGDP => ADP + dGTP (EC 2.7.4.6; DGDPKIN-RXN)
   no enzyme is linked to this step in the database
[adenosine ribonucleotides de novo biosynthesis]
17. L-aspartate + IMP + GTP => adenylosuccinate + phosphate + GDP + 2 H+ (EC 6.3.4.4; ADENYLOSUCCINATE-SYNTHASE-RXN)
   enzyme: adenylosuccinate synthetase, encoded by AH006799, AH020369
18. adenylosuccinate => AMP + fumarate (EC 4.3.2.2; AMPSYN-RXN)
   enzyme: adenylosuccinate lyase, encoded by AH013126
19. ATP + AMP <=> 2 ADP (EC 2.7.4.3; ADENYL-KIN-RXN)
   enzyme: adenylate kinase, encoded by AH012800, AH023521, AH015877, AH017167, AH016834, AH017165, AH009461, AH007935, AH003023, AH019662
[adenosine deoxyribonucleotides de novo biosynthesis I]
20. ADP + a reduced thioredoxin => dADP + an oxidized thioredoxin + H2O (EC 1.17.4.1; ADPREDUCT-RXN)
21. ATP + dADP => ADP + dATP (EC 2.7.4.6; DADPKIN-RXN)
   no enzyme is linked to this step in the database

Genes (30): AH015923, AH008313, AH006119, AH016171, AH000006, AH014241, AH008803, AH013126, AH002159, AH001618, AH016605, AH006792, AH020147, AH020379, AH005679, AH006290, AH011827, AH003532, AH006799, AH020369, AH012800, AH023521, AH015877, AH017167, AH016834, AH017165, AH009461, AH007935, AH003023, AH019662

Identifier: PWY-841
Synonyms: purine biosynthesis 2
Pathway class: Purine Nucleotide De Novo Biosynthesis
Sub-pathways: guanosine deoxyribonucleotides de novo biosynthesis I; guanosine ribonucleotides de novo biosynthesis; adenosine ribonucleotides de novo biosynthesis; inosine-5'-phosphate biosynthesis II; 5-aminoimidazole ribonucleotide biosynthesis I
Linked pathways: glycine -> glycine biosynthesis I
Evidence in the reference record: computational

Summary (from the reference record of this pathway):
Purine nucleotides participate in many aspects of cellular metabolism including the structure of DNA and RNA, serving as enzyme cofactors, functioning in cellular signaling, acting as phosphate group donors, and generating cellular energy. Maintenance of the proper balance of intracellular pools of these nucleotides is critical to normal function. This occurs through a combination of de novo biosynthesis and salvage pathways for pre-existing purine bases, nucleosides and nucleotides. The de novo biosynthetic pathway for purine nucleotides is highly conserved among organisms, but its regulation and the organization of the genes encoding the enzymes vary. This fourteen step pathway contains ten steps that branch at IMP to form AMP and GMP, each in two steps. Regulation of the pathway has been well studied in microbes such as Escherichia coli, Bacillus subtilis and Saccharomyces cerevisiae, but little is known about its regulation in higher eukaryotes (metazoa and plants [PMID 8938402]). The pathway appears to vary in archaea [PMID 9150241]. Some organisms, such as the mycoplasmas, do not biosynthesize purine and pyrimidine bases de novo and must rely on salvage pathways [PMID 11737647]. In Saccharomyces cerevisiae regulation of the pathway occurs at both the enzyme level as shown in this pathway, and at the genetic level. For example, at the genetic level positive-acting regulatory proteins Bas1 and Pho2 and biosynthetic intermediates 5'-phosphoribosyl-4-(N-succinocarboxamide)-5-aminoimidazole and/or 5-amino-1-(5-phospho-D-ribosyl)imidazole-4-carboxamide are required to derepress ADE gene expression. Reviewed in [PMID 17052198] and [PMID 1574589].
